L-glutamate biosynthesis via GLT pathway in Hanseniaspora uvarum

Class: Amino-acid biosynthesis. Proteins placed by automatic annotation (unreviewed entries).

Sub-pathway: L-glutamate from 2-oxoglutarate and L-glutamine (NAD(+) route)
Step 1 of 1: glutamate synthase (NADH) (EC 1.4.1.14). Genes: AWRI3580_g2667 (A0A1E5RK49)
  2 L-glutamate + NAD(+) = L-glutamine + 2-oxoglutarate + NADH + H(+) [RHEA:13753]
